A KEGG organism pathway
Organism: Cynara cardunculus var. scolymus (artichoke) (Eukaryotes > Plants > Eudicots > Daisy family)
Projected from a reference pathway through KEGG orthologs, so not all of it need apply to this organism.

## Interactions and regulation (reference wiring, genes placed by orthology)
* Key: -> activation, -| inhibition, => induced expression, =| repressed expression, --- binding, -+- dissociation, ..> indirect effect, -/- lost interaction, ... state change.
* LOC112504611 group (LOC112504611, LOC112524156, LOC112522729, LOC112512766, LOC112515982, LOC112522498) --- 112528653 [TMEM30] group (112528653 [TMEM30], 112506444 [TMEM30], 112518906 [TMEM30], 112500356 [TMEM30], 112525658 [TMEM30])
* LOC112504611 group ... Phosphatidylserine
* 112500594 [MAP2K1]/112516979 [MAP2K1] phosphorylates LOC112517609/LOC112505778
* LOC112517609/LOC112505778 => LOC112502684 (indirect effect)
* LOC112509752/LOC112524603 --- 112523191 [VPS3] group (112523191 [VPS3], 112509317 [VPS8], LOC112501192, LOC112524604, LOC112527571, LOC112508838)
* S-Adenosyl-L-methionine -> 112506549 [DNMT3]
* 112506549 [DNMT3] -| 112517107 [DUSP2S] (indirect effect)
* 112517107 [DUSP2S] -| LOC112517609/LOC112505778
* 112504417 [PQLC2]/112516039 [PQLC2]/112513801 [PQLC2] ... L-Arginine
* LOC112501192 group (LOC112501192, LOC112524604, LOC112527571, LOC112508838, LOC112513470, LOC112515111, LOC112520835) --- 112504402 [RAB7A] group (112504402 [RAB7A], 112505838 [RAB7A], 112506457 [RAB7A], 112516437 [RAB7A], 112516474 [RAB7A], 112517146 [RAB7A], 112511259 [RAB7A], 112514298 [RAB7A])

## Genes
* LOC112522399 (112522399): sphingosine kinase 2-like isoform X1 [K04718; EC 2.7.1.91]
* LOC112519730 (112519730): sphingosine kinase 2-like isoform X1 [K04718; EC 2.7.1.91]
* LOC112517609 (112517609): mitogen-activated protein kinase homolog NTF6-like [K04371; EC 2.7.11.24]
* LOC112505778 (112505778): mitogen-activated protein kinase homolog NTF6-like isoform X1 [K04371; EC 2.7.11.24]
* 112500594: mitogen-activated protein kinase kinase 6-like isoform X1 [K04368; EC 2.7.12.2]
* 112516979: mitogen-activated protein kinase kinase 6-like [K04368; EC 2.7.12.2]
* 112506549: uncharacterized protein LOC112506549 isoform X1 [K17398; EC 2.1.1.37]
* LOC112502684 (112502684): calcium-transporting ATPase 3, endoplasmic reticulum-type isoform X1 [K05853; EC 7.2.2.10]
* 112517107: protein-tyrosine-phosphatase IBR5 [K04459; EC 3.1.3.16, 3.1.3.48]
* LOC112504611 (112504611): phospholipid-transporting ATPase 1-like isoform X1 [K14802; EC 7.6.2.1]
* LOC112524156 (112524156): phospholipid-transporting ATPase 3 isoform X1 [K14802; EC 7.6.2.1]
* LOC112522729 (112522729): phospholipid-transporting ATPase 3-like [K14802; EC 7.6.2.1]
* LOC112512766 (112512766): phospholipid-transporting ATPase 1-like isoform X1 [K14802; EC 7.6.2.1]
* LOC112515982 (112515982): phospholipid-transporting ATPase 1-like [K14802; EC 7.6.2.1]
* LOC112522498 (112522498): phospholipid-transporting ATPase 1-like [K14802; EC 7.6.2.1]
* 112528653: ALA-interacting subunit 1-like [K26935]
* 112506444: ALA-interacting subunit 1-like [K26935]
* 112518906: putative ALA-interacting subunit 2 isoform X1 [K26935]
* 112500356: ALA-interacting subunit 1-like [K26935]
* 112525658: ALA-interacting subunit 3-like [K26935]
* 112504619: rac-like GTP-binding protein ARAC7 [K04392]
* 112509328: rac-like GTP-binding protein 3 isoform X1 [K04392]
* 112500253: rac-like GTP-binding protein ARAC7 [K04392]
* 112511527: rac-like GTP-binding protein RHO1 [K04392]
* 112518977: rac-like GTP-binding protein RAC2 [K04392]
* 112523019: rac-like GTP-binding protein RAC2 [K04392]
* 112522473: rac-like GTP-binding protein ARAC3 [K04392]
* 112524437: rac-like GTP-binding protein RAC1 isoform X1 [K04392]
* 112524633: rac-like GTP-binding protein RAC2 [K04392]
* 112512155: rac-like GTP-binding protein ARAC11 [K04392]
* 112513670: calreticulin-3 [K08057]
* 112514337: calreticulin [K08057]
* 112514292: calreticulin-like [K08057]
* 112514317: calreticulin [K08057]
* LOC112509752 (112509752): ras-related protein RHN1 [K07887, K07889]
* LOC112524603 (112524603): ras-related protein RABF1 [K07887, K07889]
* 112523191: transforming growth factor-beta receptor-associated protein 1 isoform X1 [K20177]
* 112509317: vacuolar protein sorting-associated protein 8 homolog isoform X1 [K20178]
* LOC112501192 (112501192): vacuolar protein-sorting-associated protein 11 homolog [K20179]
* LOC112524604 (112524604): protein VACUOLELESS1 isoform X1 [K20180]
* LOC112527571 (112527571): vacuolar protein sorting-associated protein 18 homolog isoform X1 [K20181]
* LOC112508838 (112508838): vacuolar protein-sorting-associated protein 33 homolog [K20182]
* LOC112513470 (112513470): vam6/Vps39-like protein isoform X1 [K20183]
* LOC112515111 (112515111): vam6/Vps39-like protein [K20183]
* LOC112520835 (112520835): vacuolar protein sorting-associated protein 41 homolog isoform X1 [K20184]
* 112504402: ras-related protein Rab7-like isoform X1 [K07897; EC 3.6.5.2]
* 112505838: ras-related protein Rab7-like [K07897; EC 3.6.5.2]
* 112506457: ras-related protein Rab7 isoform X1 [K07897; EC 3.6.5.2]
* 112516437: ras-related protein Rab7-like [K07897; EC 3.6.5.2]
* 112516474: ras-related protein Rab7 [K07897; EC 3.6.5.2]
* 112517146: ras-related protein Rab7-like [K07897; EC 3.6.5.2]
* 112511259: ras-related protein Rab7-like [K07897; EC 3.6.5.2]
* 112514298: ras-related protein Rab7 [K07897; EC 3.6.5.2]
* 112504417: uncharacterized protein LOC112504417 [K23678]
* 112516039: probable vacuolar amino acid transporter YPQ3 [K23678]
* 112513801: probable vacuolar amino acid transporter YPQ2 [K23678]
* 112522501: arginase 1, mitochondrial isoform X1 [K01476; EC 3.5.3.1]
* 112527602: cytochrome b-c1 complex subunit Rieske-4, mitochondrial-like [K00411; EC 7.1.1.8]
* LOC112500473 (112500473): triacylglycerol lipase 2-like [K01052; EC 3.1.1.13]
* LOC112516900 (112516900): triacylglycerol lipase 1 [K01052; EC 3.1.1.13]
* LOC112516327 (112516327): triacylglycerol lipase 2-like [K01052; EC 3.1.1.13]
* LOC112515815 (112515815): triacylglycerol lipase 2 [K01052; EC 3.1.1.13]

The pathway described above: Efferocytosis - Cynara cardunculus var. scolymus (artichoke)
KEGG pathway ccav04148
Class: Cellular Processes > Transport and catabolism
